Pantothenate and CoA biosynthesis in Bergeyella cardium
Subsystem of 1585976.5 (emmamglass/ProbioticsAndWomensHealth), a genome-scale metabolic model of Bergeyella cardium. It holds 10 reactions and 8 genes.
The model file names no subsystems; reactions are grouped by the subsystem or pathway that their identifiers have in BiGG, VMH, KEGG or MetaCyc, so a group may be only a fragment of its pathway.
Identifiers like bcad:DBX24_01480 are KEGG genes, often of other species, which seem to stand in for this genome's matching genes.

1. ATP:pantothenate 4'-phosphotransferase, EC 2.7.1.33, 2.7.1.34
   Pantetheine + ATP ⇌ Phosphopantetheine + ADP + H+  (cytosol)
   Genes: bcad:DBX24_01480

2. Pantetheine-Phosphate Adenylyltransferase, EC 2.7.7.3
   ATP + Phosphopantetheine → Dephospho-CoA + PPi  (cytosol)
   Genes: bcad:DBX24_07855

3. Dephospho-Coa Kinase, EC 2.7.1.24
   ATP + Dephospho-CoA → ADP + CoA + H+  (cytosol)
   Genes: pdt:Prede_1602 or bcad:DBX24_04495

4. [Acyl-carrier-protein] 4'-pantetheine-phosphohydrolase, EC 3.1.4.14
   H2O + ACP ⇌ apo-ACP + 2 H+ + Phosphopantetheine  (cytosol)
   Genes: bcad:DBX24_08695

5. CoA:apo-[acyl-carrier-protein] pantetheinephosphotransferase, EC 2.7.8.-, 2.7.8.7
   CoA + apo-ACP ⇌ Adenosine 3-5-bisphosphate + ACP  (cytosol)
   Genes: bcad:DBX24_01055

6. ATP:pantothenate 4'-phosphotransferase, EC 2.7.1.33
   PAN + ATP ⇌ 4-phosphopantothenate + ADP + H+  (cytosol)
   Genes: bcad:DBX24_01480

7. (R)-4'-Phosphopantothenate:L-Cysteine Ligase, EC 6.3.2.5
   CTP + L-Cysteine + 4-phosphopantothenate → PPi + CMP + 2 H+ + (R)-4'-Phosphopantothenoyl-L-cysteine  (cytosol)
   Genes: bcad:DBX24_02970

8. ATP:pantothenate 4'-phosphotransferase, EC 2.7.1.33
   N-Pantothenoylcysteine + ATP ⇌ (R)-4'-Phosphopantothenoyl-L-cysteine + ADP + H+  (cytosol)
   Genes: bcad:DBX24_01480

9. N-[(R)-4'-Phosphopantothenoyl]-L-cysteine carboxy-lyase, EC 4.1.1.36
   (R)-4'-Phosphopantothenoyl-L-cysteine + H+ → CO2 + Phosphopantetheine  (cytosol)
   Genes: bcad:DBX24_02970

10. 3-CH3-2-OXOBUTANOATE-OH-CH3-XFER-RXN, EC 2.1.2.11
   3-Methyl-2-oxobutanoate + H2O + 5-10-Methylenetetrahydrofolate ⇌ 2-Dehydropantoate + Tetrahydrofolate  (cytosol)
   Genes: bcad:DBX24_03950